UDP-alpha-D-glucuronate biosynthesis in Neurospora tetrasperma FGSC 2508

Class: Nucleotide-sugar biosynthesis. Proteins placed by automatic annotation (unreviewed entries).

Sub-pathway: UDP-alpha-D-glucuronate from UDP-alpha-D-glucose
Step 1 of 1: UDP-glucose 6-dehydrogenase (EC 1.1.1.22). Genes: NEUTE1DRAFT_120690 (F8MH67), NEUTE1DRAFT_82817 (F8ML38)
  UDP-alpha-D-glucose + 2 NAD(+) + H2O = UDP-alpha-D-glucuronate + 2 NADH + 3 H(+) [RHEA:23596]
